Protoporphyrin-IX biosynthesis in Lentibacillus persicus

Class: Porphyrin-containing compound metabolism. Proteins placed by automatic annotation (unreviewed entries).

Sub-pathway: 5-aminolevulinate from L-glutamyl-tRNA(Glu)
Step 1 of 2: glutamyl-tRNA reductase (EC 1.2.1.70). Genes: hemA (SAMN05216238_102299, A0A1I1TIU7)
  (S)-4-amino-5-oxopentanoate + tRNA(Glu) + NADP(+) = L-glutamyl-tRNA(Glu) + NADPH + H(+) [RHEA:12344]
Step 2 of 2: glutamate-1-semialdehyde 2,1-aminomutase (EC 5.4.3.8). Genes: hemL (SAMN05216238_102294, A0A1I1TIS6), hemL (SAMN05216238_112104, A0A1I1ZHV9)
  (S)-4-amino-5-oxopentanoate = 5-aminolevulinate [RHEA:14265]

Sub-pathway: coproporphyrinogen-III from 5-aminolevulinate
Step 1 of 4: porphobilinogen synthase (EC 4.2.1.24). Genes: SAMN05216238_102295 (A0A1I1TPL2)
  2 5-aminolevulinate = porphobilinogen + 2 H2O + H(+) [RHEA:24064]
Step 3 of 4: uroporphyrinogen-III synthase (EC 4.2.1.75). Genes: SAMN05216238_102296 (A0A1I1TIN0)
  hydroxymethylbilane = uroporphyrinogen III + H2O [RHEA:18965]
Step 4 of 4: uroporphyrinogen decarboxylase (EC 4.1.1.37). Genes: hemE (SAMN05216238_10133, A0A1I1RS38)
  uroporphyrinogen III + 4 H(+) = coproporphyrinogen III + 4 CO2 [RHEA:19865]
